Glycolysis in Clostridium saccharoperbutylacetonicum N1-4(HMT)

Class: Carbohydrate degradation. Proteins placed by automatic annotation (unreviewed entries).

Sub-pathway: D-glyceraldehyde 3-phosphate and glycerone phosphate from D-glucose
Step 2 of 4: glucose-6-phosphate isomerase (EC 5.3.1.9). Genes: pgi (Cspa_c04520, M1LNA9)
  alpha-D-glucose 6-phosphate = beta-D-fructose 6-phosphate [RHEA:11816]
Step 3 of 4: diphosphate--fructose-6-phosphate 1-phosphotransferase (EC 2.7.1.90). Genes: pfp (Cspa_c51240, M1LZZ6)
  beta-D-fructose 6-phosphate + diphosphate = beta-D-fructose 1,6-bisphosphate + phosphate + H(+) [RHEA:13613]
Step 3 of 4: 6-phosphofructokinase (EC 2.7.1.11). Genes: pfkA1 (Cspa_c10840, M1LPS2), pfkA2 (Cspa_c55060, M1MXK2)
  beta-D-fructose 6-phosphate + ATP = beta-D-fructose 1,6-bisphosphate + ADP + H(+) [RHEA:16109]

Sub-pathway: D-glyceraldehyde 3-phosphate from glycerone phosphate
Step 1 of 1: triose-phosphate isomerase (EC 5.3.1.1). Genes: tpiA (Cspa_c51100, M1MW77)
  D-glyceraldehyde 3-phosphate = dihydroxyacetone phosphate [RHEA:18585]

Sub-pathway: pyruvate from D-glyceraldehyde 3-phosphate
Step 2 of 5: phosphoglycerate kinase (EC 2.7.2.3). Genes: pgk (Cspa_c51110, M1N635)
  (2R)-3-phosphoglycerate + ATP = (2R)-3-phospho-glyceroyl phosphate + ADP [RHEA:14801]
Step 3 of 5: phosphoglycerate mutase (2,3-diphosphoglycerate-dependent) (EC 5.4.2.11); phosphoglycerate mutase (2,3-diphosphoglycerate-independent) (EC 5.4.2.12). Genes: gpmI (Cspa_c51090, M1LZY5), gpmA2 (Cspa_c42660, M1MJA5)
  (2R)-2-phosphoglycerate = (2R)-3-phosphoglycerate [RHEA:15901]
Step 4 of 5: phosphopyruvate hydratase (EC 4.2.1.11). Genes: eno1 (Cspa_c43930, M1MTX2), eno2 (Cspa_c51060, M1N631)
  (2R)-2-phosphoglycerate = phosphoenolpyruvate + H2O [RHEA:10164]
Step 5 of 5: pyruvate kinase (EC 2.7.1.40). Genes: pyk1 (Cspa_c43970, M1LY09), pyk2 (Cspa_c55050, M1M125), pykF (Cspa_c52440, M1MM24)
  pyruvate + ATP = phosphoenolpyruvate + ADP + H(+) [RHEA:18157]
